Ribosome - Ruminococcus champanellensis
KEGG pathway rch03010
Organism: Ruminococcus champanellensis (Prokaryotes > Bacteria > Clostridia > Ruminococcus)
The steps and any description are KEGG's general ones. This genome's genes are matched to them by orthology.
Only part of this genome's gene assignments is listed here.
Class: Genetic Information Processing > Translation

Genes:
16S (RUM_R_24670): 16S ribosomal RNA [K01977]
RUM_09690: large subunit ribosomal protein L1 [K02863]
RUM_06450: large subunit ribosomal protein L10 [K02864]
RUM_09700: large subunit ribosomal protein L11 [K02867]
RUM_14860: large subunit ribosomal protein L15 [K02876]
RUM_14740: large subunit ribosomal protein L16 [K02878]
RUM_14970: large subunit ribosomal protein L17 [K02879]
RUM_14830: large subunit ribosomal protein L18 [K02881]
RUM_08520: large subunit ribosomal protein L19 [K02884]
RUM_12870: large subunit ribosomal protein L20 [K02887]
RUM_15300: large subunit ribosomal protein L21 [K02888]
RUM_14720: large subunit ribosomal protein L22 [K02890]
RUM_14690: large subunit ribosomal protein L23 [K02892]
RUM_15320: large subunit ribosomal protein L27 [K02899]
RUM_14750: large subunit ribosomal protein L29 [K02904]
RUM_14670: large subunit ribosomal protein L3 [K02906]
RUM_14850: large subunit ribosomal protein L30 [K02907]
RUM_00610: large subunit ribosomal protein L31 [K02909]
RUM_04770: large subunit ribosomal protein L32 [K02911]
RUM_09730: large subunit ribosomal protein L33 [K02913]
RUM_02940: large subunit ribosomal protein L34 [K02914]
RUM_12860: large subunit ribosomal protein L35 [K02916]
RUM_14920: large subunit ribosomal protein L36 [K02919]
RUM_14680: large subunit ribosomal protein L4 [K02926]
RUM_14790: large subunit ribosomal protein L5 [K02931]
RUM_14820: large subunit ribosomal protein L6 [K02933]
RUM_06440: large subunit ribosomal protein L7/L12 [K02935]
RUM_07770: large subunit ribosomal protein L9 [K02939]
RUM_00330: Ribosomal protein S1 [K02945]
RUM_12160: small subunit ribosomal protein S12 [K02950]
RUM_14930: small subunit ribosomal protein S13 [K02952]
RUM_14800: small subunit ribosomal protein S14 [K02954]
RUM_16730: small subunit ribosomal protein S15 [K02956]
RUM_23240: small subunit ribosomal protein S16 [K02959]
RUM_21770: small subunit ribosomal protein S18 [K02963]
RUM_14710: small subunit ribosomal protein S19 [K02965]
RUM_19570: small subunit ribosomal protein S2 [K02967]
RUM_23350: small subunit ribosomal protein S20 [K02968]
RUM_14730: small subunit ribosomal protein S3 [K02982]
RUM_14950: small subunit ribosomal protein S4 [K02986]
RUM_14840: small subunit ribosomal protein S5 [K02988]
RUM_21750: small subunit ribosomal protein S6 [K02990]
RUM_12170: small subunit ribosomal protein S7 [K02992]
RUM_14810: small subunit ribosomal protein S8 [K02994]
RUM_07030: small subunit ribosomal protein S9 [K02996]
